A KEGG organism pathway
Organism: Intestinibaculum porci (Prokaryotes > Bacteria > other Bacillota > Intestinibaculum)
Projected from a reference pathway through KEGG orthologs, so not all of it need apply to this organism.
Only part of this genome's gene assignments is listed here.

[Reactions]
2-Phosphoglycolate => Glycolate. 2-Phosphoglycolate + H2O <=> Glycolate + Orthophosphate (R01334, EC 3.1.3.18). Catalysed by phosphoglycolate phosphatase: SG0102_08790, SG0102_24630.
Glyoxylate + L-Glutamate => 2-Oxoglutarate + Glycine. Glycine + 2-Oxoglutarate <=> Glyoxylate + L-Glutamate (R00372, EC 2.6.1.-). Catalysed by 2-aminoadipate transaminase: SG0102_04050.
Glyoxylate => Glycine. L-Alanine + Glyoxylate <=> Pyruvate + Glycine (R00369, EC 2.6.1.-). Catalysed by 2-aminoadipate transaminase: SG0102_04050.
Glycine => L-Serine. 5,10-Methylenetetrahydrofolate + Glycine + H2O <=> Tetrahydrofolate + L-Serine (R00945, EC 2.1.2.1). Catalysed by glycine hydroxymethyltransferase: glyA (SG0102_29810).
Acetyl-CoA + Oxaloacetate <=> Citrate. Citrate + CoA <=> Acetyl-CoA + H2O + Oxaloacetate (R00351, EC 2.3.3.1). Catalysed by citrate synthase: SG0102_11000.
Citrate <=> cis-Aconitate. Citrate <=> cis-Aconitate + H2O (R01325, EC 4.2.1.3). Catalysed by aconitate hydratase: SG0102_04030.
cis-Aconitate <=> Isocitrate. Isocitrate <=> cis-Aconitate + H2O (R01900, EC 4.2.1.3). Catalysed by aconitate hydratase: SG0102_04030.
L-Glutamate => L-Glutamine. ATP + L-Glutamate + Ammonia <=> ADP + Orthophosphate + L-Glutamine (R00253, EC 6.3.1.2). Catalysed by glutamine synthetase: SG0102_03640.
D-Glycerate => 2-Phospho-D-glycerate. D-Glycerate + ATP <=> 2-Phospho-D-glycerate + ADP (R08572, EC 2.7.1.165). Catalysed by glycerate 2-kinase: SG0102_19850, garK (SG0102_20670).
Ethylene glycol <=> Glycolaldehyde. Ethylene glycol + NAD+ <=> Glycolaldehyde + NADH + H+ (R01781, EC 1.1.1.77). Catalysed by lactaldehyde reductase: fucO (SG0102_11690).

Name of this pathway: Glyoxylate and dicarboxylate metabolism - Intestinibaculum porci
KEGG pathway ebm00630
Class: Metabolism > Carbohydrate metabolism
